# f10
Organism: Xenopus tropicalis

Receptors in cell-cell communication lists:
1. itgad: listed by ConnectomeDB2025; inferred from the human pair; PMID 2835359
2. itgb2: listed by ConnectomeDB2025; inferred from the human pair; PMID 2835359